Glutathione biosynthesis in Neptunomonas japonica JAMM 1380

Class: Sulfur metabolism. Proteins placed by automatic annotation (unreviewed entries).

Sub-pathway: glutathione from L-cysteine and L-glutamate
Step 1 of 2: glutamate--cysteine ligase (EC 6.3.2.2). Genes: gshA (NEJAP_3502, A0A7R6SY24)
  L-cysteine + L-glutamate + ATP = gamma-L-glutamyl-L-cysteine + ADP + phosphate + H(+) [RHEA:13285]
Step 2 of 2: glutathione synthase (EC 6.3.2.3). Genes: gshB (NEJAP_0288, A0A7R6SUE2)
  gamma-L-glutamyl-L-cysteine + glycine + ATP = glutathione + ADP + phosphate + H(+) [RHEA:13557]
